GDP-L-fucose biosynthesis via de novo pathway in Orrella marina

Class: Nucleotide-sugar biosynthesis. Proteins placed by automatic annotation (unreviewed entries).

Sub-pathway: GDP-L-fucose from GDP-alpha-D-mannose
Step 2 of 2: GDP-L-fucose synthase (EC 1.1.1.271). Genes: fcl (DBV39_04090, A0A2R4XGZ3), fcl (DBV39_10670, A0A2R4XQ09)
  GDP-beta-L-fucose + NADP(+) = GDP-4-dehydro-alpha-D-rhamnose + NADPH + H(+) [RHEA:18885]
